N(7)-methylguanine-tRNA biosynthesis in Pelistega suis

Class: tRNA modification. Proteins placed by automatic annotation (unreviewed entries).

Member: tRNA (guanine(46)-N(7))-methyltransferase (EC 2.1.1.33). Genes: trmB (HKX39_01985, A0A849P5U2)
  guanosine(46) in tRNA + S-adenosyl-L-methionine = N(7)-methylguanosine(46) in tRNA + S-adenosyl-L-homocysteine [RHEA:42708]
